Purine nucleoside salvage in Paludisphaera borealis

Class: Purine metabolism. Proteins placed by automatic annotation (unreviewed entries).

Other members. Genes: punA_1 (BSF38_02738, A0A1U7CQP4), punA_2 (BSF38_04455, A0A1U7CVI3)
